AGORA2 Staphylococcus equorum subsp equorum Mu2: Alanine and aspartate metabolism
Organism: Staphylococcus equorum subsp equorum Mu2
9 reactions and 11 genes.

- L-alanine + Water + Nicotinamide adenine dinucleotide => proton + Nicotinamide adenine dinucleotide - reduced + Ammonium + Pyruvate in the cytosol. L-alanine dehydrogenase (EC 1.4.1.1), encoded by 1159488.5.2614.peg.
- L-alanine <=> D-alanine in the cytosol. Alanine Racemase (EC 5.1.1.1), encoded by 1159488.5.178.peg.
- 2 D-alanine + ATP => ADP + D-Alanyl-D-alanine + proton + hydrogenphosphate in the cytosol. D-alanine--D-alanine ligase (EC 6.3.2.4), no gene assigned.
- N-acetyl-L-aspartate(2-) + Water => Acetate + L-aspartate in the cytosol. N-Acetyl-L-Aspartate Amidohydrolase (EC 3.5.1.15), encoded by g.24945.CDS.676.
- L-aspartate + ATP + L-citrulline => AMP + N(omega)-(L-Arginino)succinate + proton + Diphosphate in the cytosol. Argininosuccinate Synthase (EC 6.3.4.5), encoded by 1159488.5.1824_23.peg.
- N(omega)-(L-Arginino)succinate <=> L-arginine + Fumarate in the cytosol. Argininosuccinate Lyase (EC 4.3.2.1), encoded by 1159488.5.104_25.peg or 1159488.5.1823_26.peg.
- L-aspartate => Fumarate + Ammonium in the cytosol. L-aspartase (EC 4.3.1.1), encoded by 1159488.5.peg.2170 or 1159488.5.peg.2301.
- 2-Oxoglutarate + L-aspartate <=> L-glutamate + Oxaloacetate in the cytosol. Aspartate Transaminase (EC 2.6.1.1), encoded by 1159488.5.135.peg or 1159488.5.1512.peg.
- L-asparagine + Water => L-aspartate + Ammonium in the cytosol. L-Asparagine Amidohydrolase / Cyanoamino Acid Metabolism / Nitrogen Metabolism Ec:3.5.1.1 Ec:3.5.1.38, encoded by 1159488.5.2401_15.peg.